Organism: Salmo salar. Proteins placed by automatic annotation (unreviewed entries).

Sub-pathway: tetrahydrobiopterin from 7,8-dihydroneopterin triphosphate
Step 1 of 3: 6-pyruvoyltetrahydropterin synthase (EC 4.2.3.12). Genes: PTPS (B5XE18)
  7,8-dihydroneopterin 3'-triphosphate = 6-pyruvoyl-5,6,7,8-tetrahydropterin + triphosphate + H(+) [RHEA:22048]

Not placed at a step:
Other members. Genes: PTPS (B9EM09), pts (A0A1S2X2N5)

Pathway: tetrahydrobiopterin biosynthesis (cofactor biosynthesis) in Salmo salar.
